A KEGG organism pathway
Organism: Achromobacter denitrificans (Prokaryotes > Bacteria > Betaproteobacteria > Achromobacter)
Derived from the reference map by orthology, which does not show that the pathway is active here.

Reactions:
Anthraniloyl-CoA => 2-Methylquinolin-4-ol. Anthraniloyl-CoA + 2 Malonyl-CoA <=> 2-Methylquinolin-4-ol + 3 CO2 + 3 CoA (R12049, EC 2.3.1.-). Catalysed by acyl carrier protein: APT56_06795, APT56_10625, APT56_10630.
Phosphoenolpyruvate <=> 3-Phosphonopyruvate (R00661, EC 5.4.2.9). Catalysed by phosphoenolpyruvate phosphomutase: APT56_21465.

Compounds on the reference map, across all species:
ATP; Pyruvate; Acetyl-CoA; L-Glutamate; 2-Oxoglutarate; Oxaloacetate; L-Aspartate; FMN; L-Arginine; L-Serine; Phosphoenolpyruvate; L-Ornithine; L-Tyrosine; Malonyl-CoA; D-Fructose 6-phosphate; Nitrite; D-Glucose 6-phosphate; Anthranilate; Isopentenyl diphosphate; 3-Phospho-D-glycerate; Chorismate; Prephenate; D-Erythrose 4-phosphate; Geranylgeranyl diphosphate; L-Aspartate 4-semialdehyde; trans,trans-Farnesyl diphosphate; O-Acetyl-L-serine; O-Phospho-L-serine; 3-(4-Hydroxyphenyl)pyruvate; Puromycin; Pentalenene; Anthraniloyl-CoA; 3-Phosphonopyruvate; Phosphonoacetaldehyde; L-2,3-Diaminopropanoate; N(omega)-Hydroxyarginine; 2-Hydroxyethylphosphonate; (S)-2-Hydroxypropylphosphonate; Fosfomycin; 3'-Keto-3'-deoxy-ATP; 3'-Keto-3'-deoxy-AMP; 3'-Amino-3'-deoxy-AMP; N6,N6,O-Tridemethylpuromycin-5'-phosphate; N-Acetyl-N6,N6,O-tridemethylpuromycin-5'-phosphate; N-Acetyl-N6,O-didemethylpuromycin-5'-phosphate; N-Acetyl-O-demethylpuromycin-5'-phosphate; N-Acetyl-O-demethylpuromycin; N-Acetylpuromycin; Hydroxyurea; Cycloserine; Fumagillin; Aurachin D; 3-Amino-4-hydroxybenzoate; Kanosamine; Kanosamine 6-phosphate; Terpentetriene; Terpentedienyl diphosphate; Pentalen-13-al; Pentalenolactone F; Pentalenolactone D; 1-Deoxy-11-oxopentalenate; Neopentalenolactone D; 1-Deoxy-11beta-hydroxypentalenate; 1-Deoxypentalenate; Pentalenate; Pentalenolactone; O-Ureido-L-serine; O-Ureido-D-serine; 3-Dehydro-D-glucose 6-phosphate; L-Dihydroanticapsin; L-Anticapsin; Bacilysin; 3-[(4R)-4-Hydroxycyclohexa-1,5-dien-1-yl]-2-oxopropanoate; N3-Fumaroyl-L-2,3-diaminopropanoate; Dapdiamide A; Dapdiamide B; Dapdiamide C; 3-{[(2E)-4-Amino-4-oxobut-2-enoyl]amino}-L-alanine; 3-[(1E,4R)-4-Hydroxycyclohex-2-en-1-ylidene]-2-oxopropanoate; (3E)-3-[(1R,5R,6S)-5-Hydroxy-7-oxabicyclo[4.1.0]heptan-2-ylidene]-2-oxopropanoate; 3-[(1R,2S,5R,6S)-5-Hydroxy-7-oxabicyclo[4.1.0]heptan-2-yl]-2-oxopropanoate; Terpentecin; Aurachin B; 4-Hydroxy-2-methyl-3-oxo-4-[(2E,6E)-farnesyl]-3,4-dihydroquinoline 1-oxide; Aurachin C; N-[(2S)-2-Amino-2-carboxyethyl]-L-glutamate; 8-Amino-8-demethylriboflavin; Roseoflavin; 8-Demethyl-8-(methylamino)riboflavin; 8-Demethyl-8-formylriboflavin 5'-phosphate; 8-Carboxy-8-demethylriboflavin 5'-phosphate; 8-Amino-8-demethylriboflavin 5'-phosphate; 2-Methylquinolin-4-ol; Aurachin B epoxide; Aurachin A; Cytidine 5'-{[hydroxy(2-hydroxyethyl)phosphonoyl]phosphate}; Cytidine 5'-({hydroxy[(S)-2-hydroxypropyl]phosphonoyl}phosphate); (2S)-2-Nitrobutanedioate; Cremeomycin; 3-Amino-2-hydroxy-4-methoxybenzoate; 3-Amino-2,4-dihydroxybenzoate; (+)-exo-beta-Bergamotene; Fumagillol; 5-Dehydrofumagillol; 5-Dehydro-6-demethoxyfumagillol; 5-Dehydro-6-demethoxy-6-hydroxyfumagillol; Prefumagillin; Dodecapentaenoyl-[acyl-carrier protein]

Name of this pathway: Biosynthesis of various antibiotics - Achromobacter denitrificans
KEGG pathway adt00998
Class: Metabolism > Biosynthesis of other secondary metabolites

Drugs:
Puromycin (USAN)

Related pathways:
Glycolysis / Gluconeogenesis; Citrate cycle (TCA cycle); Pentose phosphate pathway; Arginine biosynthesis; Alanine, aspartate and glutamate metabolism; Glycine, serine and threonine metabolism; Phenylalanine, tyrosine and tryptophan biosynthesis; Phosphonate and phosphinate metabolism; Terpenoid backbone biosynthesis
